Organism: Mus musculus (translated from human by orthology)
Evidence: text mining, prediction, high-throughput screens or automatic expansion of pathway diagrams; not curated as such by hand

Text-mined or predicted regulation:
1. Transcription factors without a cited paper, each regulates transcription of [this gene product]: Brca1, Yy1 [ENCODE-proximal]; Ctcf, Egr1, Ets1, Foxp1, Runx1, Stat1 [PAZAR, DoRothEA confidence D]; Six5 [ReMap, DoRothEA confidence D]; Zbtb33 [ENCODE-proximal, ReMap, DoRothEA confidence D]

Target: Thap2
Identifier: Q9D305
Protein name: THAP domain-containing protein 2